7-cyano-7-deazaguanine biosynthesis in Pseudoxanthomonas suwonensis

Class: Purine metabolism. Proteins placed by automatic annotation (unreviewed entries).

Member: 6-carboxytetrahydropterin synthase (EC 4.1.2.50). Genes: WQ53_11090 (A0A0E3Z1P2)
  7,8-dihydroneopterin 3'-triphosphate + H2O = 6-carboxy-5,6,7,8-tetrahydropterin + triphosphate + acetaldehyde + 2 H(+) [RHEA:27966]
Member: 7-carboxy-7-deazaguanine synthase (EC 4.3.99.3). Genes: queE (WQ53_11685, A0A0E3Z385)
  6-carboxy-5,6,7,8-tetrahydropterin + H(+) = 7-carboxy-7-carbaguanine + NH4(+) [RHEA:27974]
Member: 7-cyano-7-deazaguanine synthase (EC 6.3.4.20). Genes: queC (WQ53_11690, A0A0E3Z2C6)
  7-carboxy-7-carbaguanine + NH4(+) + 2 ATP = 7-cyano-7-carbaguanine + 2 AMP + 2 diphosphate + 2 H(+) [RHEA:27982]
